Pyruvate fermentation to lactate in Staphylococcus piscifermentans

Class: Fermentation. Proteins placed by automatic annotation (unreviewed entries).

Sub-pathway: (S)-lactate from pyruvate
Step 1 of 1: L-lactate dehydrogenase (EC 1.1.1.27). Genes: ldh (SPI02_09510, A0A239TZE5)
  (S)-lactate + NAD(+) = pyruvate + NADH + H(+) [RHEA:23444]
